Pentose and glucuronate interconversion in Rubellimicrobium thermophilum DSM 16684

Class: Carbohydrate metabolism. Proteins placed by automatic annotation (unreviewed entries).

Member: mannonate dehydratase (EC 4.2.1.8). Genes: uxuA (ruthe_02572, S9QQU8), uxuA (ruthe_01103, S9SIU6)
  D-mannonate = 2-dehydro-3-deoxy-D-gluconate + H2O [RHEA:20097]
